Organism: Paramicrosporidium saccamoebae. Proteins placed by automatic annotation (unreviewed entries).

Sub-pathway: acetoacetate and fumarate from L-phenylalanine
Step 2 of 6: tyrosine transaminase (EC 2.6.1.5); aromatic-amino-acid transaminase (EC 2.6.1.57). Genes: PSACC_02408 (A0A2H9TJ57)
  L-tyrosine + 2-oxoglutarate = 3-(4-hydroxyphenyl)pyruvate + L-glutamate [RHEA:15093]
Step 6 of 6: fumarylacetoacetase (EC 3.7.1.2). Genes: PSACC_03473 (A0A2H9TGK6)
  4-fumarylacetoacetate + H2O = acetoacetate + fumarate + H(+) [RHEA:10244]

Not placed at a step:
Other members. Genes: PSACC_03327 (A0A2H9TGK9), PSACC_01902 (A0A2H9TKK8), PSACC_01091 (A0A2H9TN23)

Pathway: L-phenylalanine degradation (amino-acid degradation) in Paramicrosporidium saccamoebae.
